A KEGG organism pathway
Organism: Leadbetterella byssophila (Prokaryotes > Bacteria > Bacteroidota > Leadbetterella)
Derived from the reference map by orthology, which does not show that the pathway is active here.

Reaction sequence 1 (genes listed for only part of it)
(1) L-Aspartate => 4-Phospho-L-aspartate. ATP + L-Aspartate <=> ADP + 4-Phospho-L-aspartate (R00480, EC 2.7.2.4). Catalysed by aspartate kinase: Lbys_2056; bifunctional aspartokinase / homoserine dehydrogenase 1: Lbys_0631.
(2) 4-Phospho-L-aspartate => L-Aspartate 4-semialdehyde. L-Aspartate 4-semialdehyde + Orthophosphate + NADP+ <=> 4-Phospho-L-aspartate + NADPH + H+ (R02291, EC 1.2.1.11). Catalysed by aspartate-semialdehyde dehydrogenase: Lbys_2656.
(3) L-Aspartate 4-semialdehyde <=> L-Homoserine. L-Homoserine + NAD+ <=> L-Aspartate 4-semialdehyde + NADH + H+ (R01773, EC 1.1.1.3). Catalysed by bifunctional aspartokinase / homoserine dehydrogenase 1: Lbys_0631. Alternatively: L-Homoserine + NADP+ <=> L-Aspartate 4-semialdehyde + NADPH + H+ (R01775, EC 1.1.1.3). Catalysed by bifunctional aspartokinase / homoserine dehydrogenase 1: Lbys_0631.
(4) L-Homoserine <=> O-Succinyl-L-homoserine. Succinyl-CoA + L-Homoserine <=> CoA + O-Succinyl-L-homoserine (R01777, EC 2.3.1.46). Catalysed by homoserine O-acetyltransferase/O-succinyltransferase: Lbys_3238.
(5) O-Succinyl-L-homoserine => L-Cystathionine. Reaction R03260. No gene is listed for this step.
(6) From the product of step 3: L-Homoserine => O-Phospho-L-homoserine. ATP + L-Homoserine <=> ADP + O-Phospho-L-homoserine (R01771, EC 2.7.1.39). Catalysed by homoserine kinase: Lbys_0630.
(7) O-Phospho-L-homoserine => L-Cystathionine. Reaction R13363. No gene is listed for this step.
(8) L-Cystathionine => L-Homocysteine. L-Cystathionine + H2O <=> L-Homocysteine + Ammonia + Pyruvate (R01286, EC 4.4.1.13). Catalysed by cysteine-S-conjugate beta-lyase: Lbys_0607.
(9) L-Homocysteine => L-Methionine. 5-Methyltetrahydrofolate + L-Homocysteine <=> Tetrahydrofolate + L-Methionine (R00946, EC 2.1.1.13). Catalysed by 5-methyltetrahydrofolate--homocysteine methyltransferase: Lbys_0863. Alternatively: 5-Methyltetrahydropteroyltri-L-glutamate + L-Homocysteine <=> Tetrahydropteroyltri-L-glutamate + L-Methionine (R04405, EC 2.1.1.14). Catalysed by 5-methyltetrahydropteroyltriglutamate--homocysteine methyltransferase: Lbys_2089.

Reaction sequence 2 (genes listed for only part of it)
(1) L-Methionine => S-Adenosyl-L-methionine. Orthophosphate + Diphosphate + S-Adenosyl-L-methionine <=> ATP + L-Methionine + H2O (R00177, EC 2.5.1.6). Catalysed by S-adenosylmethionine synthetase: Lbys_1573.
(2) S-Adenosyl-L-methionine => S-Adenosyl-L-homocysteine. Reaction R04858. No gene is listed for this step.
(3) S-Adenosyl-L-homocysteine => L-Homocysteine. S-Adenosyl-L-homocysteine + H2O <=> Adenosine + L-Homocysteine (R00192, EC 3.13.2.1). Catalysed by adenosylhomocysteinase: Lbys_2767.
(4) L-Serine + L-Homocysteine => L-Cystathionine. Reaction R01290. No gene is listed for this step.

Further reactions
- L-Serine <=> O-Acetyl-L-serine. L-Serine + Acetyl-CoA <=> O-Acetyl-L-serine + CoA (R00586, EC 2.3.1.30). Catalysed by serine O-acetyltransferase: Lbys_0477, Lbys_2471.
- Methanethiol => L-Methionine. O-Acetyl-L-homoserine + Methanethiol <=> L-Methionine + Acetate (R00651, EC 2.5.1.49). Catalysed by O-acetylhomoserine (thiol)-lyase: Lbys_2373.
- L-Homoserine => O-Acetyl-L-homoserine. Acetyl-CoA + L-Homoserine <=> CoA + O-Acetyl-L-homoserine (R01776, EC 2.3.1.31). Catalysed by homoserine O-acetyltransferase/O-succinyltransferase: Lbys_3238.
- O-Acetyl-L-homoserine => L-Homocysteine. O-Acetyl-L-homoserine + Hydrogen sulfide <=> L-Homocysteine + Acetate (R01287, EC 2.5.1.49). Catalysed by O-acetylhomoserine (thiol)-lyase: Lbys_2373.
- O-Acetyl-L-homoserine => L-Homocysteine. O-Acetyl-L-homoserine + Thiosulfate + Thioredoxin + H+ <=> L-Homocysteine + Sulfite + Thioredoxin disulfide + Acetate (R02026). Catalysed by O-acetylhomoserine (thiol)-lyase: Lbys_2373.
- 2-Oxobutanoate <=> (S)-2-Aminobutanoate. (S)-2-Aminobutanoate + 2-Oxoglutarate <=> 2-Oxobutanoate + L-Glutamate (R10991, EC 2.6.1.42). Catalysed by branched-chain amino acid aminotransferase: Lbys_1077, Lbys_1944, Lbys_2671.
- O-Succinyl-L-homoserine => L-Homocysteine. O-Succinyl-L-homoserine + Hydrogen sulfide <=> L-Homocysteine + Succinate (R01288, EC 2.5.1.-). Catalysed by O-succinylhomoserine sulfhydrylase: Lbys_0315.
- L-Cysteine <=> Pyruvate. L-Cysteine + H2O <=> Hydrogen sulfide + Pyruvate + Ammonia (R00782, EC 4.4.1.13). Catalysed by cysteine-S-conjugate beta-lyase: Lbys_0607.
- 3-Sulfino-L-alanine => 3-Sulfinylpyruvate. 3-Sulfino-L-alanine + 2-Oxoglutarate <=> 3-Sulfinylpyruvate + L-Glutamate (R02619, EC 2.6.1.1). Catalysed by aspartate aminotransferase: Lbys_2637.
- L-Cysteine <=> Mercaptopyruvate. L-Cysteine + 2-Oxoglutarate <=> Mercaptopyruvate + Glutamate (R00896, EC 2.6.1.1). Catalysed by aspartate aminotransferase: Lbys_2637.
- L-Cysteate <=> 3-Sulfopyruvate. L-Cysteate + 2-Oxoglutarate <=> 3-Sulfopyruvate + L-Glutamate (R02433, EC 2.6.1.1). Catalysed by aspartate aminotransferase: Lbys_2637.
- L-Cystine => Thiocysteine. L-Cystine + H2O <=> Pyruvate + Ammonia + Thiocysteine (R02408, EC 4.4.1.13). Catalysed by cysteine-S-conjugate beta-lyase: Lbys_0607.
- L-Serine => Dehydroalanine. L-Serine <=> Dehydroalanine + H2O (R00590, EC 4.3.1.17). Catalysed by L-serine dehydratase: Lbys_1842.
- O-Phospho-L-serine <=> 3-Phosphonooxypyruvate. O-Phospho-L-serine + 2-Oxoglutarate <=> 3-Phosphonooxypyruvate + L-Glutamate (R04173, EC 2.6.1.52). Catalysed by phosphoserine aminotransferase: Lbys_0633, Lbys_1176.
- 3-Phosphonooxypyruvate <=> 3-Phospho-D-glycerate. 3-Phospho-D-glycerate + NAD+ <=> 3-Phosphonooxypyruvate + NADH + H+ (R01513, EC 1.1.1.95). Catalysed by D-3-phosphoglycerate dehydrogenase / 2-oxoglutarate reductase: Lbys_0229, Lbys_0364, Lbys_1245.
- O-Acetyl-L-serine => S-Sulfo-L-cysteine. O-Acetyl-L-serine + Thiosulfate <=> S-Sulfo-L-cysteine + Acetate (R03132, EC 2.5.1.144). Catalysed by S-sulfo-L-cysteine synthase (O-acetyl-L-serine-dependent): Lbys_0039.
- L-Methionine S-oxide => L-Methionine. L-Methionine + Thioredoxin disulfide + H2O <=> L-Methionine S-oxide + Thioredoxin (R02025, EC 1.8.4.14). Catalysed by L-methionine (R)-S-oxide reductase: Lbys_2881.
- (2R)-3-Sulfolactate <=> 3-Sulfopyruvate. (2R)-3-Sulfolactate + NAD+ <=> 3-Sulfopyruvate + NADH + H+ (R07136, EC 1.1.1.37). Catalysed by malate dehydrogenase: Lbys_1576.

Compounds on the reference map, across all species
S-Adenosyl-L-methionine; S-Adenosyl-L-homocysteine; Pyruvate; L-Alanine; L-Aspartate; Glutathione; Sulfate; L-Serine; L-Methionine; Sulfite; L-Cysteine; 2-Oxobutanoate; L-Homocysteine; 5'-Methylthioadenosine; 3-Phospho-D-glycerate; L-Homoserine; Hydrogen sulfide; Methanethiol; L-Aspartate 4-semialdehyde; L-Cystine; L-Cysteate; 3-Sulfino-L-alanine; D-Cysteine; Mercaptopyruvate; O-Acetyl-L-serine; O-Phospho-L-serine; O-Acetyl-L-homoserine; O-Succinyl-L-homoserine; S-Adenosylmethioninamine; 4-Methylthio-2-oxobutanoic acid; 1-Aminocyclopropane-1-carboxylate; L-Homocystine; Thiocysteine; Dehydroalanine; L-Cystathionine; (S)-2-Aminobutanoate; L-Methionine S-oxide; 4-Phospho-L-aspartate; 5-Methylthio-D-ribose; N-Formylmethionine; 3-Phosphonooxypyruvate; S-Inosyl-L-homocysteine; S-Ribosyl-L-homocysteine; S-Methyl-5-thio-D-ribose 1-phosphate; S-Methyl-5-thio-D-ribulose 1-phosphate; Nicotianamine; Aminoacyl-L-methionine; S-Glutathionyl-L-cysteine; 3-Sulfinylpyruvate; 3-Sulfopyruvate; 3-Mercaptolactate; S-Sulfo-L-cysteine; Ethylene; 3-(Methylthio)propanoate; Sulfur dioxide; 1-Deoxy-D-xylulose 5-phosphate; HSO3-; (S)-3-Sulfolactate; (2R)-3-Sulfolactate; 1,2-Dihydroxy-5-(methylthio)pent-1-en-3-one; 2,3-Diketo-5-methylthiopentyl-1-phosphate; 2-Hydroxy-3-keto-5-methylthiopentenyl-1-phosphate; N-Acyl-L-homoserine lactone; 5'-S-Methyl-5'-thioinosine; gamma-L-Glutamyl-L-2-aminobutyrate; Ophthalmate; S-Methyl-1-thio-D-xylulose 5-phosphate

Name of this pathway: Cysteine and methionine metabolism - Leadbetterella byssophila
KEGG pathway lby00270
Class: Metabolism > Amino acid metabolism

Cysteine and methionine are sulfur-containing amino acids. Cysteine is synthesized from serine through different pathways in different organism groups. In bacteria and plants, cysteine is converted from serine (via acetylserine) by transfer of hydrogen sulfide. In animals, methionine-derived homocysteine is used as sulfur source and its condensation product with serine (cystathionine) is converted to cysteine. Cysteine is metabolized to pyruvate in multiple routes. Methionine is an essential amino acid, which animals cannot synthesize. In bacteria and plants, methionine is synthesized from aspartate. S-Adenosylmethionine (SAM), synthesized from methionine and ATP, is a methyl group donor in many important transfer reactions including DNA methylation for regulation of gene expression. SAM may also be used to regenerate methionine in the methionine salvage pathway.

Related pathways
- Glycolysis / Gluconeogenesis; Alanine, aspartate and glutamate metabolism; Glycine, serine and threonine metabolism; Valine, leucine and isoleucine biosynthesis; Taurine and hypotaurine metabolism; Glutathione metabolism; Pyruvate metabolism; Propanoate metabolism; Pantothenate and CoA biosynthesis; Terpenoid backbone biosynthesis; Sulfur metabolism
